Peptidyl-diphthamide biosynthesis in Methanobrevibacter curvatus

Class: Protein modification. Proteins placed by automatic annotation (unreviewed entries).

Member: diphthine synthase (EC 2.1.1.98). Genes: dphB (MBCUR_11270, A0A162FFC4)
  2-[(3S)-amino-3-carboxypropyl]-L-histidyl-[translation elongation factor 2] + 3 S-adenosyl-L-methionine = diphthine-[translation elongation factor 2] + 3 S-adenosyl-L-homocysteine + 3 H(+) [RHEA:36415]
Member: 2-(3-amino-3-carboxypropyl)histidine synthase (EC 2.5.1.108). Genes: MBCUR_01540 (A0A166DUZ0)
  L-histidyl-[translation elongation factor 2] + S-adenosyl-L-methionine = 2-[(3S)-amino-3-carboxypropyl]-L-histidyl-[translation elongation factor 2] + S-methyl-5'-thioadenosine + H(+) [RHEA:36783]
